Organism: Stackebrandtia nassauensis DSM 44728. Proteins placed by automatic annotation (unreviewed entries).

Member: glutamate--cysteine ligase (EC 6.3.2.2). Genes: egtA (Snas_5168, D3QBR4)
  L-cysteine + L-glutamate + ATP = gamma-L-glutamyl-L-cysteine + ADP + phosphate + H(+) [RHEA:13285]
Member: L-histidine N(alpha)-methyltransferase (EC 2.1.1.44). Genes: egtD (Snas_5171, D3QBR7)
  L-histidine + 3 S-adenosyl-L-methionine = hercynine + 3 S-adenosyl-L-homocysteine + 3 H(+) [RHEA:38471]
Member: gamma-glutamyl hercynylcysteine S-oxide synthase (EC 1.14.99.50). Genes: egtB (Snas_5169, D3QBR5)
  gamma-L-glutamyl-L-cysteine + hercynine + O2 = gamma-L-glutamyl-hercynylcysteine S-oxide + H2O [RHEA:42672]
Member: gamma-glutamyl hercynylcysteine S-oxide hydrolase (EC 3.5.1.118). Genes: egtC (Snas_5170, D3QBR6)
  gamma-L-glutamyl-hercynylcysteine S-oxide + H2O = S-(hercyn-2-yl)-L-cysteine S-oxide + L-glutamate [RHEA:42684]

Pathway: ergothioneine biosynthesis (amino-acid biosynthesis) in Stackebrandtia nassauensis DSM 44728.
